L-tryptophan biosynthesis in Lysobacter concretionis Ko07 = DSM 16239

Class: Amino-acid biosynthesis. Proteins placed by automatic annotation (unreviewed entries).

Sub-pathway: L-tryptophan from chorismate
Step 1 of 5: anthranilate synthase (EC 4.1.3.27). Genes: trpE (N792_01445, A0A0A0ES34)
  chorismate + L-glutamine = anthranilate + pyruvate + L-glutamate + H(+) [RHEA:21732]
Step 2 of 5: anthranilate phosphoribosyltransferase (EC 2.4.2.18). Genes: trpD (N792_01455, A0A0A0ERT1)
  N-(5-phospho-beta-D-ribosyl)anthranilate + diphosphate = 5-phospho-alpha-D-ribose 1-diphosphate + anthranilate [RHEA:11768]
Step 3 of 5: phosphoribosylanthranilate isomerase (EC 5.3.1.24). Genes: trpF (N792_06530, A0A0A0EPE5)
  N-(5-phospho-beta-D-ribosyl)anthranilate = 1-(2-carboxyphenylamino)-1-deoxy-D-ribulose 5-phosphate [RHEA:21540]
Step 4 of 5: indole-3-glycerol-phosphate synthase (EC 4.1.1.48). Genes: trpC (N792_01460, A0A0A0EPM7)
  1-(2-carboxyphenylamino)-1-deoxy-D-ribulose 5-phosphate + H(+) = (1S,2R)-1-C-(indol-3-yl)glycerol 3-phosphate + CO2 + H2O [RHEA:23476]
Step 5 of 5: tryptophan synthase (EC 4.2.1.20). Genes: trpB (N792_06535, A0A0A0ENL8), trpA (N792_06540, A0A0A0EP23)
  (1S,2R)-1-C-(indol-3-yl)glycerol 3-phosphate + L-serine = D-glyceraldehyde 3-phosphate + L-tryptophan + H2O [RHEA:10532]
